L-tryptophan degradation via pyruvate pathway in Biomaibacter acetigenes

Class: Amino-acid degradation. Proteins placed by automatic annotation (unreviewed entries).

Sub-pathway: indole and pyruvate from L-tryptophan
Step 1 of 1: tryptophanase (EC 4.1.99.1). Genes: tnaA (D2962_03650, A0A3G2R3C8)
  L-tryptophan + H2O = indole + pyruvate + NH4(+) [RHEA:19553]
